(R,R)-butane-2,3-diol biosynthesis in Secundilactobacillus kimchicus JCM 15530

Class: Polyol metabolism. Proteins placed by automatic annotation (unreviewed entries).

Sub-pathway: (R,R)-butane-2,3-diol from pyruvate
Step 2 of 3: acetolactate decarboxylase (EC 4.1.1.5). Genes: FC96_GL001619 (A0A0R1HNS8)
  (2S)-2-acetolactate + H(+) = (R)-acetoin + CO2 [RHEA:21580]
